D-Amino acid metabolism - Poecilia latipinna (sailfin molly)
KEGG pathway plai00470
Organism: Poecilia latipinna (sailfin molly) (Eukaryotes > Animals > Fishes > other Teleostei)
The steps and any description are KEGG's general ones. This genome's genes are matched to them by orthology.
Class: Metabolism > Metabolism of other amino acids

[Reactions]
- cis-4-Hydroxy-D-proline => 1-Pyrroline-4-hydroxy-2-carboxylate. cis-4-Hydroxy-D-proline + Oxygen <=> 1-Pyrroline-4-hydroxy-2-carboxylate + Hydrogen peroxide (R04221, EC 1.4.3.3). Catalysed by D-amino-acid oxidase: dao (106937312).
- D-Ornithine => 5-Amino-2-oxopentanoic acid. D-Ornithine + H2O + Oxygen <=> 5-Amino-2-oxopentanoic acid + Ammonia + Hydrogen peroxide (R02457, EC 1.4.3.3). Catalysed by D-amino-acid oxidase: dao.
- D-Arginine => 5-Guanidino-2-oxopentanoate. D-Arginine + H2O + Oxygen <=> 5-Guanidino-2-oxopentanoate + Ammonia + Hydrogen peroxide (R02923, EC 1.4.3.3). Catalysed by D-amino-acid oxidase: dao.
- D-Aspartate => Oxaloacetate. D-Aspartate + H2O + Oxygen <=> Oxaloacetate + Ammonia + Hydrogen peroxide (R00359, EC 1.4.3.1). Catalysed by D-aspartate oxidase: ddo (106962866).
- D-Glutamine => D-Glutamate. D-Glutamine + H2O <=> D-Glutamate + Ammonia (R01579, EC 3.5.1.2). Catalysed by glutaminase: glsb (106951652), gls2b (106952141), gls (106961918), 106964807.
- D-Glutamate => 5-Oxo-D-proline. D-Glutamate <=> 5-Oxo-D-proline + H2O (R01583, EC 4.2.1.48). Catalysed by D-glutamate cyclase: dglucy (106940573).
- D-Serine <=> Pyruvate. D-Serine <=> Pyruvate + Ammonia (R00221, EC 4.3.1.18). Catalysed by D-serine ammonia-lyase: 106964905.
- D-Proline => 1-Pyrroline-2-carboxylate. D-Proline + Oxygen <=> 1-Pyrroline-2-carboxylate + Hydrogen peroxide (R02894, EC 1.4.3.3). Catalysed by D-amino-acid oxidase: dao.
